Pathway: Streptomycin biosynthesis - Salarchaeum sp. JOR-1
KEGG pathway salr00521
Organism: Salarchaeum sp. JOR-1 (Prokaryotes > Archaea > Methanobacteriota > Salarchaeum)
The steps and any description are KEGG's general ones. This genome's genes are matched to them by orthology.
Class: Metabolism > Biosynthesis of other secondary metabolites

Reactions
  D-Glucose 1-phosphate => dTDP-glucose. dTTP + D-Glucose 1-phosphate <=> Diphosphate + dTDP-glucose (R02328, EC 2.7.7.24). Catalysed by glucose-1-phosphate thymidylyltransferase: FQU85_01805, FQU85_08990, FQU85_07720; UDP-N-acetylglucosamine diphosphorylase / glucose-1-phosphate thymidylyltransferase / UDP-N-acetylgalactosamine diphosphorylase / glucosamine-1-phosphate N-acetyltransferase / galactosamine-1-phosphate N-acetyltransferase: FQU85_07715.
  D-Glucose 1-phosphate <=> D-Glucose 6-phosphate (R08639, EC 5.4.2.2). Catalysed by phosphomannomutase / phosphoglucomutase: glmM (FQU85_05235).
  1D-myo-Inositol 3-phosphate => myo-Inositol. 1D-myo-Inositol 3-phosphate + H2O <=> myo-Inositol + Orthophosphate (R01187, EC 3.1.3.25). Catalysed by myo-inositol-1(or 4)-monophosphatase: FQU85_12195.
